Pathway: Benzoate degradation - Riemerella anatipestifer ATCC 11845 = DSM 15868
KEGG pathway rai00362
Organism: Riemerella anatipestifer ATCC 11845 = DSM 15868 (Prokaryotes > Bacteria > Bacteroidota > Riemerella)
The steps and any description are KEGG's general ones. This genome's genes are matched to them by orthology.
Class: Metabolism > Xenobiotics biodegradation and metabolism

## Reactions
  3-Oxoadipyl-CoA => Succinyl-CoA + Acetyl-CoA. Succinyl-CoA + Acetyl-CoA <=> CoA + 3-Oxoadipyl-CoA (R00829, EC 2.3.1.16). Catalysed by acetyl-CoA acyltransferase: RA0C_0267.
  3-Hydroxypimeloyl-CoA => 3-Oxopimeloyl-CoA. 3-Hydroxypimeloyl-CoA + NAD+ <=> 3-Oxopimeloyl-CoA + NADH + H+ (R05305, EC 1.1.1.35). Catalysed by 3-hydroxyacyl-CoA dehydrogenase: RA0C_0266.
  3-Oxopimeloyl-CoA => Glutaryl-CoA. 3-Oxopimeloyl-CoA + CoA <=> Glutaryl-CoA + Acetyl-CoA (R05586, EC 2.3.1.16). Catalysed by acetyl-CoA acyltransferase: RA0C_0267.
  Glutaryl-CoA => Crotonoyl-CoA. Glutaryl-CoA + Electron-transferring flavoprotein <=> Crotonoyl-CoA + Reduced electron-transferring flavoprotein + CO2 (R02488, EC 1.3.8.6). Catalysed by glutaryl-CoA dehydrogenase: RA0C_0537.
  (S)-3-Hydroxybutanoyl-CoA => Acetoacetyl-CoA. (S)-3-Hydroxybutanoyl-CoA + NADP+ <=> Acetoacetyl-CoA + NADPH + H+ (R01976, EC 1.1.1.157). Catalysed by 3-hydroxybutyryl-CoA dehydrogenase: RA0C_0454.
  Acetoacetyl-CoA => Acetyl-CoA. 2 Acetyl-CoA <=> CoA + Acetoacetyl-CoA (R00238, EC 2.3.1.16, 2.3.1.9). Catalysed by acetyl-CoA C-acetyltransferase: RA0C_0930; acetyl-CoA acyltransferase: RA0C_0267.

## Compounds on the reference map, across all species
Pyruvate; Acetyl-CoA; Oxaloacetate; Acetaldehyde; Catechol; Succinyl-CoA; Phenol; 4-Hydroxybenzoate; Benzoate; 2,3-Dihydroxybenzoate; 3,4-Dihydroxybenzoate; Acetoacetyl-CoA; Benzoyl-CoA; Glutaryl-CoA; Hydroquinone; 3-Hydroxybenzoate; 2-Hydroxy-2,4-pentadienoate; 2,5-Dihydroxybenzoate; 2-Hydroxymuconate semialdehyde; 3-Oxoadipate; Crotonoyl-CoA; Pimeloyl-CoA; (S)-3-Hydroxybutanoyl-CoA; 3-Carboxy-cis,cis-muconate; 2-Carboxy-2,5-dihydro-5-oxofuran-2-acetate; Benzene; Resorcinol; 2-Maleylacetate; 3-Oxoadipyl-CoA; Glutaconyl-1-CoA; cis,cis-Muconate; 2-Hydroxymuconate; 4-Methoxybenzoate; Benzene-1,2,4-triol; 4-Hydroxybenzoyl-CoA; gamma-Oxalocrotonate; 2-Oxo-2,3-dihydrofuran-5-acetate; 4-Hydroxy-2-oxopentanoate; 2-Pyrone-4,6-dicarboxylate; 3-Hydroxy-cis,cis-muconate; 4-Oxocyclohexanecarboxylate; cis-1,2-Dihydrobenzene-1,2-diol; 4-Carboxy-4-hydroxy-2-oxoadipate; (1E,3E)-4-Hydroxybuta-1,3-diene-1,2,4-tricarboxylate; trans-4-Hydroxycyclohexanecarboxylate; (1E)-4-Oxobut-1-ene-1,2,4-tricarboxylate; 3-Carboxy-2-hydroxymuconate semialdehyde; 4-Carboxy-2-hydroxymuconate semialdehyde; 3-Carboxy-2,5-dihydro-5-oxofuran-2-acetate; 2-Hydroxy-2-hydropyrone-4,6-dicarboxylate; Parapyruvate; 4-Methylene-2-oxoglutarate; (1R,6S)-1,6-Dihydroxycyclohexa-2,4-diene-1-carboxylate; Cyclohexa-1,5-diene-1-carbonyl-CoA; 2-Aminobenzenesulfonate; 3-Sulfocatechol; 3-Hydroxypimeloyl-CoA; 3-Oxopimeloyl-CoA; 6-Carboxyhex-2-enoyl-CoA; 6-Hydroxycyclohex-1-ene-1-carbonyl-CoA; Cyclohexa-2,5-diene-1-carbonyl-CoA; Cyclohexa-1,4-diene-1-carbonyl-CoA; Cyclohex-1-ene-1-carbonyl-CoA; 2-Hydroxycyclohexane-1-carbonyl-CoA; 2-Oxocyclohexane-1-carbonyl-CoA; 6-Oxocyclohex-1-ene-1-carbonyl-CoA; Cyclohexane-1-carboxylate; Cyclohexane-1-carbonyl-CoA; 5-Carboxy-2-pentenoyl-CoA; (S)-5-Oxo-2,5-dihydrofuran-2-acetate; 3,4-Didehydroadipyl-CoA; 3,4-Didehydroadipyl-CoA semialdehyde; 2,3-Epoxy-2,3-dihydrobenzoyl-CoA; 2,6-Dihydroxybenzoate; cis-4-Hydroxycyclohexane-1-carboxylate; 4-Oxocyclohex-2-ene-1-carboxylate; 4-Oxocyclohex-2,5-dienecarboxylate

## Related pathways
  Glycolysis / Gluconeogenesis; Citrate cycle (TCA cycle); Tyrosine metabolism; Phenylalanine metabolism; Folate biosynthesis
